Arginine biosynthesis - Staphylococcus parequorum
KEGG pathway spak00220
Organism: Staphylococcus parequorum (Prokaryotes > Bacteria > Bacilli > Staphylococcus)
Derived from the reference map by orthology, which does not show that the pathway is active here.
Only part of this genome's gene assignments is listed here.
Class: Metabolism > Amino acid metabolism

[Reactions]
Ammonia => L-Glutamine. ATP + L-Glutamate + Ammonia <=> ADP + Orthophosphate + L-Glutamine (R00253, EC 6.3.1.2). Catalysed by glutamine synthetase: glnA (AAA453_09935).
L-Glutamine => Carbamoyl phosphate. 2 ATP + L-Glutamine + HCO3- + H2O <=> 2 ADP + Orthophosphate + L-Glutamate + Carbamoyl phosphate (R00575, EC 6.3.5.5). Catalysed by carbamoyl-phosphate synthase large subunit: carB (AAA453_10530).
L-Glutamine => Ammonia. L-Glutamine + H2O <=> L-Glutamate + Ammonia (R00256, EC 3.5.1.2, 6.3.5.5). Catalysed by carbamoyl-phosphate synthase large subunit: carB; phosphoribosylformylglycinamidine synthase subunit PurQ / glutaminase: purQ (AAA453_11510).
Urea => Ammonia + HCO3-. Urea + 2 H2O <=> HCO3- + 2 Ammonia (R13420, EC 3.5.1.5). Catalysed by urease subunit alpha: ureC (AAA453_03205).
